# Protein homeostasis > autophagy > phagophore expansion > ATG8-binding cargo receptor activities > cargo receptor protein (NBR1)

Organism: Zoysia japonica ssp. nagirizaki
Source: MapMan bin assignment (PLAZA 5.0)

Genes assigned to this bin (3):
- Zjn_sc00017.1.g01760.1.am.mkhc
- Zjn_sc00037.1.g02710.1.am.mkhc
- Zjn_sc00056.1.g00400.1.am.mkhc

Identifier: 19.3.3.1.2
Parent bin: Protein homeostasis > autophagy > phagophore expansion > ATG8-binding cargo receptor activities
